DTTP biosynthesis in Rhodovulum strictum

Class: Pyrimidine metabolism. Proteins placed by automatic annotation (unreviewed entries).

Member: thymidylate synthase (FAD) (EC 2.1.1.148). Genes: thyX (GH815_00050, A0A844B9M3)
  dUMP + (6R)-5,10-methylene-5,6,7,8-tetrahydrofolate + NADPH + H(+) = dTMP + (6S)-5,6,7,8-tetrahydrofolate + NADP(+) [RHEA:29043]
